Methylglyoxal degradation in Bradyrhizobium nanningense

Class: Secondary metabolite metabolism. Proteins placed by automatic annotation (unreviewed entries).

Sub-pathway: (R)-lactate from methylglyoxal
Step 2 of 2: hydroxyacylglutathione hydrolase (EC 3.1.2.6). Genes: gloB (XH99_16985, A0A4Q0S5D6)
  an S-(2-hydroxyacyl)glutathione + H2O = a 2-hydroxy carboxylate + glutathione + H(+) [RHEA:21864]
